Gut microbiome atlas model msp_1219: Sphingolipid metabolism
Organism: Veillonella rogosae (metagenomic species pangenome msp_1219)
3 reactions.
The model file names no subsystems; reactions are grouped by the subsystem or pathway that their identifiers have in BiGG, VMH, KEGG or MetaCyc, so a group may be only a fragment of its pathway.

reaction | equation | compartment | EC | gene rule | PMID
rxn02409: beta-D-Galactosyl-1,4-beta-D-glucosylceramide galactohydrolase | H2O + LacCer -> beta D-Galactose + Glucocerebroside | cytosol | 3.2.1.23 | - | -
rxn01089: D-Glucosyl-N-acylsphingosine glucohydrolase | H2O + Glucocerebroside -> D-Glucose + Ceramide | cytosol | 3.2.1.45 | - | -
rxn11567: beta-D-Galactosyl-1,4-beta-D-glucosylceramide galactohydrolase | H2O + LacCer -> Galactose + Glucocerebroside | cytosol | 3.2.1.23 | - | -